L-tryptophan biosynthesis in Meira miltonrushii

Class: Amino-acid biosynthesis. Proteins placed by automatic annotation (unreviewed entries).

Sub-pathway: L-tryptophan from chorismate
Step 4 of 5: indole-3-glycerol-phosphate synthase (EC 4.1.1.48); phosphoribosylanthranilate isomerase (EC 5.3.1.24); anthranilate synthase (EC 4.1.3.27). Genes: FA14DRAFT_160477 (A0A316VGX0)
  1-(2-carboxyphenylamino)-1-deoxy-D-ribulose 5-phosphate + H(+) = (1S,2R)-1-C-(indol-3-yl)glycerol 3-phosphate + CO2 + H2O [RHEA:23476]
  N-(5-phospho-beta-D-ribosyl)anthranilate = 1-(2-carboxyphenylamino)-1-deoxy-D-ribulose 5-phosphate [RHEA:21540]
  chorismate + L-glutamine = anthranilate + pyruvate + L-glutamate + H(+) [RHEA:21732]
Step 5 of 5: tryptophan synthase (EC 4.2.1.20). Genes: FA14DRAFT_24161 (A0A316VP90)
  (1S,2R)-1-C-(indol-3-yl)glycerol 3-phosphate + L-serine = D-glyceraldehyde 3-phosphate + L-tryptophan + H2O [RHEA:10532]
